Organism: Zalophus californianus. Proteins placed by automatic annotation (unreviewed entries).

Member: Delta(14)-sterol reductase (EC 1.3.1.70). Genes: TM7SF2 (A0A6J2C1G4)
  4,4-dimethyl-5alpha-cholesta-8,24-dien-3beta-ol + NADP(+) = 4,4-dimethyl-5alpha-cholesta-8,14,24-trien-3beta-ol + NADPH + H(+) [RHEA:18561]
  4,4-dimethyl-8,14-cholestadien-3beta-ol + NADPH + H(+) = 4,4-dimethyl-5alpha-cholest-8-en-3beta-ol + NADP(+) [RHEA:46812]
  5alpha-cholest-8,14-dien-3beta-ol + NADPH + H(+) = 5alpha-cholest-8-en-3beta-ol + NADP(+) [RHEA:46456]
Member: diphosphomevalonate decarboxylase (EC 4.1.1.33). Genes: MVD (A0A6J2FAB1)
  (R)-5-diphosphomevalonate + ATP = isopentenyl diphosphate + ADP + CO2 + phosphate [RHEA:23732]
Member: 7-dehydrocholesterol reductase (EC 1.3.1.21); cholesterol-5,6-oxide hydrolase (EC 3.3.2.11). Genes: DHCR7 (A0A6J2BWH3)
  cholesterol + NADP(+) = 7-dehydrocholesterol + NADPH + H(+) [RHEA:23984]
  7-dehydrodesmosterol + NADPH + H(+) = desmosterol + NADP(+) [RHEA:46740]
  5,6beta-epoxy-5beta-cholestan-3beta-ol + H2O = 5alpha-cholestane-3beta,5,6beta-triol [RHEA:15113]
  5,6alpha-epoxy-5alpha-cholestan-3beta-ol + H2O = 5alpha-cholestane-3beta,5,6beta-triol [RHEA:11964]
Member: Delta(14)-sterol reductase (EC 1.3.1.70). Genes: TM7SF2 (A0A6J2BX16), LBR (A0A6J2EHK2)
  4,4-dimethyl-8,14-cholestadien-3beta-ol + NADPH + H(+) = 4,4-dimethyl-5alpha-cholest-8-en-3beta-ol + NADP(+) [RHEA:46812]
  4,4-dimethyl-5alpha-cholesta-8,24-dien-3beta-ol + NADP(+) = 4,4-dimethyl-5alpha-cholesta-8,14,24-trien-3beta-ol + NADPH + H(+) [RHEA:18561]
  5alpha-cholest-8,14-dien-3beta-ol + NADPH + H(+) = 5alpha-cholest-8-en-3beta-ol + NADP(+) [RHEA:46456]
Member: Delta(14)-sterol reductase (EC 1.3.1.70). Genes: TM7SF2 (A0A6J2C334)
  4,4-dimethyl-8,14-cholestadien-3beta-ol + NADPH + H(+) = 4,4-dimethyl-5alpha-cholest-8-en-3beta-ol + NADP(+) [RHEA:46812]
  5alpha-cholest-8,14-dien-3beta-ol + NADPH + H(+) = 5alpha-cholest-8-en-3beta-ol + NADP(+) [RHEA:46456]
  4,4-dimethyl-5alpha-cholesta-8,24-dien-3beta-ol + NADP(+) = 4,4-dimethyl-5alpha-cholesta-8,14,24-trien-3beta-ol + NADPH + H(+) [RHEA:18561]

Pathway: cholesterol biosynthesis (steroid biosynthesis) in Zalophus californianus.
